A KEGG organism pathway
Organism: Anarhichas minor (spotted wolffish) (Eukaryotes > Animals > Fishes > other Teleostei)
The steps and any description are KEGG's general ones. This genome's genes are matched to them by orthology.
Only part of this genome's gene assignments is listed here.

[Reaction sequence 1 (genes listed for only part of it)]
1. UDP-glucose <=> UDP-glucuronate. UDP-glucose + H2O + 2 NAD+ <=> UDP-glucuronate + 2 NADH + 2 H+ (R00286, EC 1.1.1.22). Catalysed by UDPglucose 6-dehydrogenase: ugdh (142949381).
2. UDP-glucuronate <=> beta-D-Glucuronoside. Reaction R01383.
3. beta-D-Glucuronoside => D-Glucuronate. H2O + beta-D-Glucuronoside <=> D-Glucuronate + Alcohol (R01478, EC 3.2.1.31). Catalysed by beta-glucuronidase: gusb (142960278); klotho: kl (142960577).
4. D-Glucuronate <=> L-Gulonate. L-Gulonate + NADP+ <=> D-Glucuronate + NADPH + H+ (R01481, EC 1.1.1.2). Catalysed by alcohol dehydrogenase (NADP+): akr1a1a (142957189), akr1a1b (142967866).
5. L-Gulonate <=> 3-Dehydro-L-gulonate. L-Gulonate + NAD+ <=> 3-Dehydro-L-gulonate + NADH + H+ (R02640, EC 1.1.1.45). Catalysed by L-gulonate 3-dehydrogenase: cryl1 (142970977).
6. 3-Dehydro-L-gulonate <=> L-Xylulose. Reaction R01905.
7. L-Xylulose <=> Xylitol. Reaction R01904.
8. Xylitol <=> D-Xylulose. Reaction R01896.
9. D-Xylulose <=> D-Xylulose 5-phosphate. ATP + D-Xylulose <=> ADP + D-Xylulose 5-phosphate (R01639, EC 2.7.1.17). Catalysed by xylulokinase: xylb (142943634).

[Further reactions]
  D-Glucuronate <=> D-Glucuronate 1-phosphate. ATP + D-Glucuronate <=> ADP + D-Glucuronate 1-phosphate (R01476, EC 2.7.1.43). Catalysed by glucuronokinase: gkup (142938678).
  Xylitol <=> D-Xylose. Xylitol + NADP+ <=> D-Xylose + NADPH + H+ (R01431, EC 1.1.1.21). Catalysed by aldehyde reductase: 142970887.
  D-Ribulose <=> D-Ribulose 5-phosphate. ATP + D-Ribulose <=> ADP + D-Ribulose 5-phosphate (R01526, EC 2.7.1.47). Catalysed by D-ribulokinase: fggy (142956113).
  L-Arabitol <=> L-Arabinose. L-Arabitol + NAD+ <=> L-Arabinose + NADH + H+ (R01758, EC 1.1.1.21). Catalysed by aldehyde reductase: 142970887.
  L-Arabitol <=> L-Arabinose. L-Arabitol + NADP+ <=> L-Arabinose + NADPH + H+ (R01759, EC 1.1.1.21). Catalysed by aldehyde reductase: 142970887.

The pathway described above: Pentose and glucuronate interconversions - Anarhichas minor (spotted wolffish)
KEGG pathway amir00040
Class: Metabolism > Carbohydrate metabolism
